1,4-dihydroxy-2-naphthoate biosynthesis in Okibacterium fritillariae

Class: Quinol/quinone metabolism. Proteins placed by automatic annotation (unreviewed entries).

Sub-pathway: 1,4-dihydroxy-2-naphthoate from chorismate
Step 2 of 7: 2-succinyl-5-enolpyruvyl-6-hydroxy-3-cyclohexene-1-carboxylic-acid synthase (EC 2.2.1.9). Genes: menD (SAMN06309945_0701, A0A1T5IPN8)
  isochorismate + 2-oxoglutarate + H(+) = 5-enolpyruvoyl-6-hydroxy-2-succinyl-cyclohex-3-ene-1-carboxylate + CO2 [RHEA:25593]
Step 4 of 7: o-succinylbenzoate synthase (EC 4.2.1.113). Genes: menC (SAMN06309945_0695, A0A1T5IPG6)
  (1R,6R)-6-hydroxy-2-succinyl-cyclohexa-2,4-diene-1-carboxylate = 2-succinylbenzoate + H2O [RHEA:10196]
Step 6 of 7: 1,4-dihydroxy-2-naphthoyl-CoA synthase (EC 4.1.3.36). Genes: menB (SAMN06309945_0696, A0A1T5IPF7)
  2-succinylbenzoyl-CoA + H(+) = 1,4-dihydroxy-2-naphthoyl-CoA + H2O [RHEA:26562]
